Ubiquinone and other terpenoid-quinone biosynthesis - Brevundimonas pondensis
KEGG pathway bpon00130
Organism: Brevundimonas pondensis (Prokaryotes > Bacteria > Alphaproteobacteria > Brevundimonas)
Derived from the reference map by orthology, which does not show that the pathway is active here.
Class: Metabolism > Metabolism of cofactors and vitamins

## Ubiquinone biosynthesis, prokaryotes, chorismate (+ polyprenyl-PP) => ubiquinol (module M00117, partly present)
1. Chorismate <=> 4-Hydroxybenzoate. Reaction R01302. No gene is listed for this step.
2. 4-Hydroxybenzoate + all-trans-Polyprenyl diphosphate => 4-Hydroxy-3-polyprenylbenzoate. all-trans-Polyprenyl diphosphate + 4-Hydroxybenzoate <=> 4-Hydroxy-3-polyprenylbenzoate + Diphosphate (R05000, EC 2.5.1.39). Catalysed by 4-hydroxybenzoate polyprenyltransferase: IFE19_02820.
3. 4-Hydroxy-3-polyprenylbenzoate => 2-Polyprenylphenol. 2-Polyprenylphenol + CO2 <=> 4-Hydroxy-3-polyprenylbenzoate (R04985, EC 4.1.1.98). Catalysed by 4-hydroxy-3-polyprenylbenzoate decarboxylase: IFE19_12615; flavin prenyltransferase: IFE19_11585.
4. 2-Polyprenylphenol => 2-Polyprenyl-6-hydroxyphenol. Reaction R08768. No gene is listed for this step.
5. 2-Polyprenyl-6-hydroxyphenol => 2-Polyprenyl-6-methoxyphenol. 2-Polyprenyl-6-hydroxyphenol + S-Adenosyl-L-methionine <=> 2-Polyprenyl-6-methoxyphenol + S-Adenosyl-L-homocysteine (R08769, EC 2.1.1.222). Catalysed by 2-polyprenyl-6-hydroxyphenyl methylase / 3-demethylubiquinone-9 3-methyltransferase: ubiG (IFE19_15055).
6. 2-Polyprenyl-6-methoxyphenol => 2-Methoxy-6-all-trans-polyprenyl-1,4-benzoquinol. 2-Polyprenyl-6-methoxyphenol + Oxygen <=> 2-Methoxy-6-all-trans-polyprenyl-1,4-benzoquinol + H2O (R12658, EC 1.14.13.-). Catalysed by 2-octaprenyl-6-methoxyphenol hydroxylase: IFE19_16455.
7. 2-Methoxy-6-all-trans-polyprenyl-1,4-benzoquinol => 5-Methoxy-2-methyl-3-(all-trans-polyprenyl)benzene-1,4-diol. S-Adenosyl-L-methionine + 2-Methoxy-6-all-trans-polyprenyl-1,4-benzoquinol <=> S-Adenosyl-L-homocysteine + 5-Methoxy-2-methyl-3-(all-trans-polyprenyl)benzene-1,4-diol (R09737, EC 2.1.1.201). Catalysed by demethylmenaquinone methyltransferase / 2-methoxy-6-polyprenyl-1,4-benzoquinol methylase: IFE19_14920.
8. 5-Methoxy-2-methyl-3-(all-trans-polyprenyl)benzene-1,4-diol => 3-Demethylubiquinol. 5-Methoxy-2-methyl-3-(all-trans-polyprenyl)benzene-1,4-diol + Reduced acceptor + Oxygen <=> 3-Demethylubiquinol + Acceptor + H2O (R12067, EC 1.14.99.60). Catalysed by 3-demethoxyubiquinol 3-hydroxylase: IFE19_01625.
9. 3-Demethylubiquinol => Ubiquinol. S-Adenosyl-L-methionine + 3-Demethylubiquinol <=> S-Adenosyl-L-homocysteine + Ubiquinol (R12657, EC 2.1.1.64). Catalysed by 2-polyprenyl-6-hydroxyphenyl methylase / 3-demethylubiquinone-9 3-methyltransferase: ubiG.

## Further reactions
- Demethylmenaquinol => Menaquinol. Demethylmenaquinol + S-Adenosyl-L-methionine <=> Menaquinol + S-Adenosyl-L-homocysteine (R09736, EC 2.1.1.163). Catalysed by demethylmenaquinone methyltransferase / 2-methoxy-6-polyprenyl-1,4-benzoquinol methylase: IFE19_14920.
- Phylloquinone => Phylloquinol. Phylloquinone + NADH + H+ <=> Phylloquinol + NAD+ (R03816, EC 1.6.5.2). Catalysed by NAD(P)H dehydrogenase (quinone): wrbA (IFE19_08195).
- Links 2-Polyprenyl-3-methyl-6-methoxy-1,4-benzoquinone and 2-Polyprenyl-3-methyl-5-hydroxy-6-methoxy-1,4-benzoquinone. 2-Polyprenyl-3-methyl-6-methoxy-1,4-benzoquinone + Reduced acceptor + Oxygen <=> 2-Polyprenyl-3-methyl-5-hydroxy-6-methoxy-1,4-benzoquinone + Acceptor + H2O (R08775, EC 1.14.13.-). Catalysed by 3-demethoxyubiquinol 3-hydroxylase: IFE19_01625.
- Menaquinone => Menaquinol. Menaquinone + H+ + NADH <=> Menaquinol + NAD+ (R02964, EC 1.6.5.2). Catalysed by NAD(P)H dehydrogenase (quinone): wrbA.
- 3-(4-Hydroxyphenyl)pyruvate => Homogentisate. 3-(4-Hydroxyphenyl)pyruvate + Oxygen <=> Homogentisate + CO2 (R02521, EC 1.13.11.27). Catalysed by 4-hydroxyphenylpyruvate dioxygenase: hppD (IFE19_01610).
- 2-Polyprenyl-6-methoxyphenol + Oxygen <=> 2-Polyprenyl-6-methoxy-1,4-benzoquinone + H2O (R08773, EC 1.14.13.-). Catalysed by 2-octaprenyl-6-methoxyphenol hydroxylase: IFE19_16455.
- 2-Polyprenyl-6-methoxy-1,4-benzoquinone + S-Adenosyl-L-methionine <=> 2-Polyprenyl-3-methyl-6-methoxy-1,4-benzoquinone + S-Adenosyl-L-homocysteine (R08774). Catalysed by demethylmenaquinone methyltransferase / 2-methoxy-6-polyprenyl-1,4-benzoquinol methylase: IFE19_14920.
